Organism: Microvirga tunisiensis. Proteins placed by automatic annotation (unreviewed entries).

Member: glucose-6-phosphate isomerase (EC 5.3.1.9). Genes: pgi (FS320_18860, A0A5N7MKP4)
  alpha-D-glucose 6-phosphate = beta-D-fructose 6-phosphate [RHEA:11816]
Member: triose-phosphate isomerase (EC 5.3.1.1). Genes: tpiA (FS320_25935, A0A5N7MQV0)
  D-glyceraldehyde 3-phosphate = dihydroxyacetone phosphate [RHEA:18585]
Member: phosphoenolpyruvate carboxykinase (ATP) (EC 4.1.1.49). Genes: pckA (FS320_03845, A0A5N7MBT7)
  oxaloacetate + ATP = phosphoenolpyruvate + ADP + CO2 [RHEA:18617]

Pathway: gluconeogenesis (carbohydrate biosynthesis) in Microvirga tunisiensis.
